Tryptophan metabolism - Coccinella septempunctata (seven-spotted ladybird)
KEGG pathway cset00380
Organism: Coccinella septempunctata (seven-spotted ladybird) (Eukaryotes > Animals > Insects > Coleoptera)
Projected from a reference pathway through KEGG orthologs, so not all of it need apply to this organism.
Class: Metabolism > Amino acid metabolism

[Melatonin biosynthesis, animals, tryptophan => serotonin => melatonin (module M00037, partly present)]
1. L-Tryptophan => 5-Hydroxy-L-tryptophan. Tetrahydrobiopterin + L-Tryptophan + Oxygen <=> 5-Hydroxy-L-tryptophan + Dihydrobiopterin + H2O (R01814, EC 1.14.16.4). Catalysed by tryptophan 5-monooxygenase: 123314709.
2. 5-Hydroxy-L-tryptophan => Serotonin. 5-Hydroxy-L-tryptophan <=> Serotonin + CO2 (R02701, EC 4.1.1.28). Catalysed by aromatic-L-amino-acid/L-tryptophan decarboxylase: 123310894, 123310895.
3. Serotonin => N-Acetylserotonin. Acetyl-CoA + Serotonin <=> CoA + N-Acetylserotonin (R02911, EC 2.3.1.87). Catalysed by arylalkylamine N-acetyltransferase: Dat (123309990).
4. N-Acetylserotonin => Melatonin. Reaction R03130. No gene is listed for this step.

[Further reactions]
  L-Tryptophan => L-Formylkynurenine. L-Tryptophan + Oxygen <=> L-Formylkynurenine (R00678, EC 1.13.11.11). Catalysed by tryptophan 2,3-dioxygenase: vermilion (123310060).
  L-Formylkynurenine => L-Kynurenine. L-Formylkynurenine + H2O <=> Formate + L-Kynurenine (R01959, EC 3.5.1.9). Catalysed by arylformamidase: 123319109.
  L-Kynurenine => 3-Hydroxy-L-kynurenine. L-Kynurenine + Oxygen + NADPH + H+ <=> 3-Hydroxy-L-kynurenine + NADP+ + H2O (R01960, EC 1.14.13.9). Catalysed by kynurenine 3-monooxygenase: cn (123314997).
  L-Tryptophan => Tryptamine. L-Tryptophan <=> Tryptamine + CO2 (R00685, EC 4.1.1.105, 4.1.1.28). Catalysed by aromatic-L-amino-acid/L-tryptophan decarboxylase: 123310894, 123310895.
  3-Hydroxyanthranilate => Cinnavalininate. 2 3-Hydroxyanthranilate + 4 Oxygen <=> Cinnavalininate + 2 Superoxide + 2 Hydrogen peroxide + 2 H+ (R02670, EC 1.11.1.6). Catalysed by catalase: 123315790, 123315791, 123309236, 123309251.
  Indole-3-acetaldehyde => Indole-3-acetate. Indole-3-acetaldehyde + NAD+ + H2O <=> Indole-3-acetate + NADH + H+ (R02678, EC 1.2.1.3). Catalysed by aldehyde dehydrogenase (NAD+): 123315807, 123318620; aldehyde dehydrogenase family 7 member A1: Aldh7A1 (123315207).
  Formylanthranilate => Anthranilate. Formylanthranilate + H2O <=> Formate + Anthranilate (R00988, EC 3.5.1.9). Catalysed by arylformamidase: 123319109.
  L-Kynurenine => 4-(2-Aminophenyl)-2,4-dioxobutanoate. L-Kynurenine + 2-Oxoglutarate <=> 4-(2-Aminophenyl)-2,4-dioxobutanoate + L-Glutamate (R01956, EC 2.6.1.7). Catalysed by kynurenine---oxoglutarate transaminase / cysteine-S-conjugate beta-lyase / glutamine---phenylpyruvate transaminase: 123311591, 123320127, 123306553; kynurenine/2-aminoadipate aminotransferase: 123307684.
  3-Hydroxy-L-kynurenine => 4-(2-Amino-3-hydroxyphenyl)-2,4-dioxobutanoate. 3-Hydroxy-L-kynurenine + 2-Oxoglutarate <=> 4-(2-Amino-3-hydroxyphenyl)-2,4-dioxobutanoate + L-Glutamate (R04171, EC 2.6.1.7). Catalysed by kynurenine---oxoglutarate transaminase / cysteine-S-conjugate beta-lyase / glutamine---phenylpyruvate transaminase: 123311591, 123320127, 123306553; kynurenine/2-aminoadipate aminotransferase: 123307684.
  3-Hydroxykynurenamine => 4,8-Dihydroxyquinoline. 3-Hydroxykynurenamine + Oxygen <=> 4,8-Dihydroxyquinoline + Ammonia + Hydrogen peroxide (R04907, EC 1.4.3.4). Catalysed by monoamine oxidase: 123317507.
  2-Oxoadipate => Glutaryl-CoA. 2-Oxoadipate + CoA + NAD+ <=> Glutaryl-CoA + CO2 + NADH + H+ (R01933, EC 1.2.1.-). Catalysed by dihydrolipoyl dehydrogenase: 123312755, 123317064; 2-oxoglutarate dehydrogenase E2 component (dihydrolipoamide succinyltransferase): 123306470; 2-oxoadipate dehydrogenase E1 component: 123308163.
  Glutaryl-CoA => Crotonoyl-CoA. Glutaryl-CoA + Electron-transferring flavoprotein <=> Crotonoyl-CoA + Reduced electron-transferring flavoprotein + CO2 (R02488, EC 1.3.8.6). Catalysed by glutaryl-CoA dehydrogenase: 123315548.
  Crotonoyl-CoA => (S)-3-Hydroxybutanoyl-CoA. (S)-3-Hydroxybutanoyl-CoA <=> Crotonoyl-CoA + H2O (R03026, EC 4.2.1.17). Catalysed by enoyl-CoA hydratase: Echs1 (123317048); enoyl-CoA hydratase / long-chain 3-hydroxyacyl-CoA dehydrogenase: Mtpalpha (123312294).
  (S)-3-Hydroxybutanoyl-CoA => Acetoacetyl-CoA. (S)-3-Hydroxybutanoyl-CoA + NAD+ <=> Acetoacetyl-CoA + NADH + H+ (R01975, EC 1.1.1.35). Catalysed by 3-hydroxyacyl-CoA dehydrogenase: 123318026, 123318027.
  Acetoacetyl-CoA => Acetyl-CoA. 2 Acetyl-CoA <=> CoA + Acetoacetyl-CoA (R00238, EC 2.3.1.9). Catalysed by acetyl-CoA C-acetyltransferase: 123315605, 123316133.
  5-Hydroxy-N-formylkynurenine => 5-Hydroxykynurenine. 5-Hydroxy-N-formylkynurenine + H2O <=> 5-Hydroxykynurenine + Formate (R04911, EC 3.5.1.9). Catalysed by arylformamidase: 123319109.
  5-Hydroxykynurenine => 5-Hydroxykynurenamine. 5-Hydroxykynurenamine + CO2 <=> 5-Hydroxykynurenine (R04909, EC 4.1.1.28). Catalysed by aromatic-L-amino-acid/L-tryptophan decarboxylase: 123310894, 123310895.
  5-Hydroxykynurenamine => 4,6-Dihydroxyquinoline. 5-Hydroxykynurenamine + H2O + Oxygen <=> 4,6-Dihydroxyquinoline + Ammonia + Hydrogen peroxide + H2O (R04908, EC 1.4.3.4). Catalysed by monoamine oxidase: 123317507.
  Serotonin => 5-Hydroxyindoleacetaldehyde. Serotonin + H2O + Oxygen <=> 5-Hydroxyindoleacetaldehyde + Ammonia + Hydrogen peroxide (R02908, EC 1.4.3.4). Catalysed by monoamine oxidase: 123317507.
  5-Hydroxyindoleacetaldehyde => 5-Hydroxyindoleacetate. 5-Hydroxyindoleacetaldehyde + NAD+ + H2O <=> 5-Hydroxyindoleacetate + H+ + NADH (R04903, EC 1.2.1.3). Catalysed by aldehyde dehydrogenase (NAD+): 123315807, 123318620; aldehyde dehydrogenase family 7 member A1: Aldh7A1.
  Tryptamine => Indole-3-acetaldehyde. Tryptamine + H2O + Oxygen <=> Indole-3-acetaldehyde + Ammonia + Hydrogen peroxide (R02173, EC 1.4.3.4). Catalysed by monoamine oxidase: 123317507.
